MapMan bin: Multi-process regulation > phosphatidylinositol and inositol phosphate system > biosynthesis > phosphatidylinositol synthase (PIS)
Species: Asparagus officinalis
Database: MapMan bin assignment (PLAZA 5.0)
Identifier: 27.5.1.1
Parent bin: Multi-process regulation > phosphatidylinositol and inositol phosphate system > biosynthesis

Genes assigned to this bin (2):
- evm.TU.AsparagusV1_08.1440.V1.1
- evm.TU.AsparagusV1_03.2394.V1.1
